MapMan bin: Protein modification > phosphorylation > TKL kinase superfamily > MAP3K-RAF kinase
Species: Arabidopsis thaliana
Database: MapMan bin assignment (Mercator4 X4, Ensembl Plants 39)
Identifier: 18.8.1.30
Parent bin: Protein modification > phosphorylation > TKL kinase superfamily

Genes assigned to this bin (44):
- AT5G11850 (Protein kinase superfamily protein)
- STY46 (ACT-like protein tyrosine kinase family protein)
- AT1G16270 (kinase superfamily with octicosapeptide/Phox/Bem1p domain-containing protein)
- AT3G59830 (Integrin-linked protein kinase family)
- AT3G46920 (kinase superfamily with octicosapeptide/Phox/Bem1p domain-containing protein)
- AT1G73660 (protein tyrosine kinase family protein)
- AT1G67890 (PAS domain-containing protein tyrosine kinase family protein)
- AT1G79570 (kinase superfamily with octicosapeptide/Phox/Bem1p domain-containing protein)
- AT3G06630 (protein kinase family protein)
- AT5G66710 (Protein kinase superfamily protein)
- AT5G01850 (Protein kinase superfamily protein)
- ATN1 (Protein kinase superfamily protein)
- AT4G18950 (Integrin-linked protein kinase family)
- AT5G50000 (Protein kinase superfamily protein)
- EDR1 (Protein kinase superfamily protein)
- AT3G50720 (Protein kinase superfamily protein)
- AT2G24360 (Protein kinase superfamily protein)
- AT3G01490 (Protein kinase superfamily protein)
- AT3G58640 (Mitogen activated protein kinase kinase kinase-like protein)
- AT4G31170 (Protein kinase superfamily protein)
- ATMRK1 (Protein kinase superfamily protein)
- AT5G57610 (kinase superfamily with octicosapeptide/Phox/Bem1p domain-containing protein)
- AT4G14780 (Protein kinase superfamily protein)
- AT2G31800 (Integrin-linked protein kinase family)
- AT2G43850 (Integrin-linked protein kinase family)
- AT2G42640 (Mitogen activated protein kinase kinase kinase-like protein)
- STY8 (ACT-like protein tyrosine kinase family protein)
- AT5G49470 (PAS domain-containing protein tyrosine kinase family protein)
- AT2G31010 (Protein kinase superfamily protein)
- AT3G58760 (Integrin-linked protein kinase family)
- AT4G24480 (Protein kinase superfamily protein)
- AT3G06620 (PAS domain-containing protein tyrosine kinase family protein)
- AT5G58950 (Protein kinase superfamily protein)
- AT2G35050 (kinase superfamily with octicosapeptide/Phox/Bem1p domain-containing protein)
- AT3G06640 (PAS domain-containing protein tyrosine kinase family protein)
- AT1G18160 (Protein kinase superfamily protein)
- AT4G23050 (PAS domain-containing protein tyrosine kinase family protein)
- CTR1 (Protein kinase superfamily protein)
- AT3G50730 (Protein kinase superfamily protein)
- AT3G46930 (Protein kinase superfamily protein)
- AT3G24715 (kinase superfamily with octicosapeptide/Phox/Bem1p domain-containing protein)
- AT3G22750 (Protein kinase superfamily protein)
- AT5G40540 (Protein kinase superfamily protein)
- AT1G04700 (PB1 domain-containing protein tyrosine kinase)
